Carbohydrate-active enzymes of one genome, by CAZy family (locus or protein name [GenBank protein]).
Glycoside Hydrolases (GH) in 230 proteins; GlycosylTransferases (GT) in 114 proteins; Polysaccharide Lyases (PL) in 12 proteins; Carbohydrate Esterases (CE) in 26 proteins; Carbohydrate-Binding Modules (CBM) in 31 proteins

GH2 (28): EL88_16530 [AII64661.1]; EL88_16945 [AII64736.1]; EL88_07590 [AII63039.1]; EL88_19170 [AII65142.1]; EL88_00255 [AII61709.1]; EL88_15585 [AII64489.1]; EL88_03725 [AII62328.1]; EL88_01280 [AII61902.1]; EL88_19505 [AII65207.1]; EL88_15610 [AII64494.1]; EL88_17035 [AII64752.1]; EL88_12275 [AII63876.1]; EL88_22395 [AII65734.1]; EL88_19165 [AII65141.1]; EL88_24125 [AII66048.1]; EL88_06510 [AII62837.1]; EL88_22055 [AII65669.1]; EL88_03500 [AII62286.1]; EL88_06505 [AII62836.1]; EL88_16535 [AII64662.1]; EL88_21390 [AII65553.1]; EL88_23575 [AII65944.1]; EL88_23630 [AII65955.1]; EL88_19345 [AII65177.1]; EL88_19360 [AII65180.1]; EL88_19395 [AII65185.1]; EL88_19455 [AII65197.1]; EL88_20900 [AII65460.1]
GH2+CBM32 (1): EL88_23000 [AII65841.1]
GH2+CBMnc (1): EL88_23690 [AII65967.1]
GH3 (7): EL88_00310 [AII61720.1]; EL88_16755 [AII64703.1]; EL88_18355 [AII64988.1]; EL88_23725 [AII65974.1]; EL88_24760 [AII66167.1]; EL88_19240 [AII65156.1]; EL88_16815 [AII64711.1]
GH5 (1): EL88_18305 [AII64978.1]
GH10 (1): EL88_16030 [AII64566.1]
GH13 (4): EL88_09945 [AII63474.1]; EL88_01710 [AII61977.1]; EL88_08595 [AII63226.1]; EL88_14880 [AII64359.1]
GH13+CBM58+GH13 (1): EL88_01200 [AII61886.1]
GH15 (1): EL88_09620 [AII63416.1]
GH16 (2): EL88_04950 [AII62548.1]; EL88_16040 [AII64568.1]
GH18 (1): EL88_00945 [AII61839.1]
GH20 (9): EL88_09525 [AII63398.1]; EL88_15605 [AII64493.1]; EL88_15595 [AII64491.1]; EL88_00540 [AII61764.1]; EL88_15625 [AII64497.1]; EL88_03640 [AII62313.1]; EL88_16270 [AII64613.1]; EL88_10885 [AII63638.1]; EL88_22060 [AII65670.1]
GH23 (2): EL88_22385 [AII65732.1]; EL88_04850 [AII62528.1]
GH23+CBM50 (1): EL88_17720 [AII64878.1]
GH24 (3): EL88_20670 [AII65415.1]; EL88_13775 [AII64150.1]; EL88_18010 [AII64924.1]
GH25 (1): EL88_04530 [AII62469.1]
GH26 (1): EL88_18330 [AII64983.1]
GH27+CBM35 (1): EL88_22580 [AII65766.1]
GH28 (16): EL88_19640 [AII65233.1]; EL88_16720 [AII64697.1]; EL88_17045 [AII64754.1]; EL88_16860 [AII64720.1]; EL88_17350 [AII64807.1]; EL88_06945 [AII62918.1]; EL88_19510 [AII65208.1]; EL88_16410 [AII64640.1]; EL88_03485 [AII62283.1]; EL88_06865 [AII62903.1]; EL88_17060 [AII64757.1]; EL88_19385 [AII65183.1]; EL88_19500 [AII65206.1]; EL88_23500 [AII65931.1]; EL88_23740 [AII65977.1]; EL88_16425 [AII64643.1]
GH28+GH43 (1): EL88_19325 [AII65173.1]
GH29 (7): EL88_17200 [AII64783.1]; EL88_19670 [AII65239.1]; EL88_00815 [AII61814.1]; EL88_16345 [AII64628.1]; EL88_15150 [AII64408.1]; EL88_24380 [AII66099.1]; EL88_22050 [AII65668.1]
GH29+CBM32 (1): EL88_10895 [AII63640.1]
GH31 (3): EL88_19160 [AII65140.1]; EL88_07705 [AII63062.1]; EL88_16250 [AII64609.1]
GH32 (1): EL88_19975 [AII65291.1]
GH35 (1): EL88_23580 [AII65945.1]
GH35+CBM32 (1): EL88_21840 [AII65626.1]
GH36 (3): EL88_22985 [AII65838.1]; EL88_24385 [AII66100.1]; EL88_23020 [AII65845.1]
GH42 (1): EL88_17025 [AII64750.1]
GH43 (12): EL88_21895 [AII65637.1]; EL88_03755 [AII62334.1]; EL88_21900 [AII65638.1]; EL88_16025 [AII64565.1]; EL88_03750 [AII62333.1]; EL88_24155 [AII66054.1]; EL88_19310 [AII65170.1]; EL88_03760 [AII62335.1]; EL88_16580 [AII64671.1]; EL88_19390 [AII65184.1]; EL88_19460 [AII65198.1]; EL88_24185 [AII66060.1]
GH43+CBM32 (1): EL88_24860 [AII66186.1]
GH43+CBM91 (9): EL88_17360 [AII64809.1]; EL88_15995 [AII64560.1]; EL88_16020 [AII64564.1]; EL88_16385 [AII64636.1]; EL88_19210 [AII65150.1]; EL88_19380 [AII65182.1]; EL88_19465 [AII65199.1]; EL88_22980 [AII65837.1]; EL88_23680 [AII65965.1]
GH43+CBM91+GH28 (1): EL88_19660 [AII65237.1]
GH43+CBM91+GH43 (1): EL88_21905 [AII65639.1]
GH43+GH43 (1): EL88_21850 [AII65628.1]
GH43+GH43+CBMnc (1): EL88_17030 [AII64751.1]
GH43+GH43+GH43 (1): EL88_16540 [AII64663.1]
GH51 (4): EL88_21845 [AII65627.1]; EL88_16555 [AII64666.1]; EL88_15160 [AII64410.1]; EL88_24150 [AII66053.1]
GH53 (1): EL88_01205 [AII61887.1]
GH53+GH53 (1): EL88_23565 [AII65942.1]
GH57 (1): EL88_07245 [AII62974.1]
GH63 (2): EL88_01285 [AII61903.1]; EL88_20905 [AII65461.1]
GH67 (1): EL88_15985 [AII64558.1]
GH73 (1): EL88_14505 [AII64291.1]
GH73+CBM50+CBM50 (1): EL88_04760 [AII62512.1]
GH78 (4): EL88_17000 [AII64745.1]; EL88_06225 [AII62785.1]; EL88_06940 [AII62917.1]; EL88_21855 [AII65629.1]
GH78+GH33 (1): EL88_06210 [AII62782.1]
GH84 (1): EL88_03340 [AII62258.1]
GH88 (4): EL88_16765 [AII64705.1]; EL88_19355 [AII65179.1]; EL88_19605 [AII65226.1]; EL88_16380 [AII64635.1]
GH89 (2): EL88_18720 [AII65054.1]; EL88_23470 [AII65925.1]
GH92 (7): EL88_22530 [AII65757.1]; EL88_22510 [AII65753.1]; EL88_22150 [AII65688.1]; EL88_22515 [AII65754.1]; EL88_15590 [AII64490.1]; EL88_23495 [AII65930.1]; EL88_23505 [AII65932.1]
GH95 (5): EL88_00920 [AII61834.1]; EL88_06195 [AII62779.1]; EL88_23045 [AII65850.1]; EL88_23730 [AII65975.1]; EL88_07945 [AII63105.1]
GH97 (6): EL88_22475 [AII65747.1]; EL88_16390 [AII64637.1]; EL88_01705 [AII61976.1]; EL88_24865 [AII66187.1]; EL88_23030 [AII65847.1]; EL88_24165 [AII66056.1]
GH105 (6): EL88_18660 [AII65043.1]; EL88_19275 [AII65163.1]; EL88_01580 [AII61958.1]; EL88_06200 [AII62780.1]; EL88_17020 [AII64749.1]; EL88_16850 [AII64718.1]
GH105+GH154 (1): EL88_21945 [AII65647.1]
GH106 (4): EL88_06515 [AII62838.1]; EL88_16950 [AII64737.1]; EL88_17065 [AII64758.1]; EL88_19330 [AII65174.1]
GH106+GH28 (1): EL88_17015 [AII64748.1]
GH108 (2): EL88_11190 [AII63695.1]; EL88_12865 [AII63986.1]
GH109 (3): EL88_22420 [AII65738.1]; EL88_21150 [AII65507.1]; EL88_03155 [AII62222.1]
GH110 (1): EL88_04510 [AII62465.1]
GH115 (4): EL88_23635 [AII65956.1]; EL88_16865 [AII64721.1]; EL88_15990 [AII64559.1]; EL88_16525 [AII64660.1]
GH117 (1): EL88_10880 [AII63637.1]
GH123 (1): EL88_03595 [AII62305.1]
GH127 (4): EL88_00025 [AII61674.1]; EL88_24855 [AII66185.1]; EL88_06215 [AII62783.1]; EL88_23670 [AII65963.1]
GH130 (2): EL88_22465 [AII65745.1]; EL88_18335 [AII64984.1]
GH133 (1): EL88_07235 [AII62972.1]
GH136 (1): EL88_22360 [AII65727.1]
GH137+GH2+CBM57+CBM97 (1): EL88_06440 [AII62825.1]
GH138 (1): EL88_06430 [AII62823.1]
GH139 (1): EL88_06525 [AII62840.1]
GH140 (2): EL88_06205 [AII62781.1]; EL88_19305 [AII65169.1]
GH141 (2): EL88_07710 [AII63063.1]; EL88_06220 [AII62784.1]
GH143+GH142 (1): EL88_06935 [AII62916.1]
GH144 (1): EL88_24755 [AII66166.1]
GH146 (5): EL88_21820 [AII65623.1]; EL88_23660 [AII65961.1]; EL88_03110 [AII62214.1]; EL88_16400 [AII64638.1]; EL88_23675 [AII65964.1]
GH147 (1): EL88_23525 [AII65935.1]
GH154 (1): EL88_19350 [AII65178.1]
GH171 (1): EL88_15670 [AII64505.1]
GH175 (1): EL88_21280 [AII65532.1]
GH182 (1): EL88_03765 [AII62336.1]
GT1 (1): EL88_08000 [AII63115.1]
GT2 (42): EL88_24580 [AII66134.1]; EL88_14015 [AII64197.1]; EL88_10215 [AII63526.1]; EL88_05970 [AII62738.1]; EL88_15035 [AII64386.1]; EL88_06165 [AII62774.1]; EL88_10190 [AII63522.1]; EL88_14005 [AII64195.1]; EL88_24295 [AII66082.1]; EL88_24530 [AII66125.1]; EL88_06575 [AII62849.1]; EL88_06590 [AII62852.1]; EL88_06615 [AII62857.1]; EL88_06650 [AII62864.1]; EL88_10405 [AII63563.1]; EL88_13270 [AII64062.1]; EL88_13425 [AII64087.1]; EL88_14010 [AII64196.1]; EL88_23955 [AII66017.1]; EL88_24570 [AII66132.1]; EL88_04400 [AII62445.1]; EL88_05060 [AII62569.1]; EL88_06585 [AII62851.1]; EL88_06635 [AII62861.1]; EL88_07790 [AII63078.1]; EL88_09390 [AII63374.1]; EL88_13265 [AII64061.1]; EL88_13470 [AII64095.1]; EL88_14025 (fragment) [AII64199.1]; EL88_14680 (fragment) [AII64322.1]; EL88_14685 [AII64323.1]; EL88_14765 [AII64336.1]; EL88_14795 [AII64342.1]; EL88_15060 [AII64391.1]; EL88_24555 [AII66129.1]; EL88_04225 [AII62416.1]; EL88_06265 [AII62793.1]; EL88_14790 [AII64341.1]; EL88_14825 [AII64348.1]; EL88_14835 [AII64350.1]; EL88_15860 [AII64536.1]; EL88_22015 [AII65661.1]
GT3 (1): EL88_10655 [AII63603.1]
GT4 (39): EL88_14785 [AII64340.1]; EL88_14830 [AII64349.1]; EL88_10180 [AII63520.1]; EL88_14800 [AII64343.1]; EL88_23945 [AII66015.1]; EL88_15045 [AII64388.1]; EL88_03850 [AII62350.1]; EL88_04410 [AII62447.1]; EL88_04420 [AII62448.1]; EL88_05065 [AII62570.1]; EL88_05070 [AII62571.1]; EL88_06275 [AII62795.1]; EL88_06285 [AII62797.1]; EL88_06550 [AII62844.1]; EL88_06580 [AII62850.1]; EL88_06595 [AII62853.1]; EL88_06605 [AII62855.1]; EL88_06640 [AII62862.1]; EL88_06645 [AII62863.1]; EL88_07820 [AII63084.1]; EL88_07825 [AII63085.1]; EL88_07830 [AII63086.1]; EL88_09415 [AII63378.1]; EL88_09430 [AII63381.1]; EL88_10315 [AII63545.1]; EL88_10335 [AII63549.1]; EL88_10380 [AII63558.1]; EL88_13245 [AII64057.1]; EL88_13280 [AII64064.1]; EL88_13435 [AII64089.1]; EL88_13440 [AII64090.1]; EL88_14805 [AII64344.1]; EL88_14815 [AII64346.1]; EL88_15050 [AII64389.1]; EL88_15065 [AII64392.1]; EL88_23950 [AII66016.1]; EL88_13455 [AII64093.1]; EL88_07240 [AII62973.1]; EL88_24545 [AII66128.1]
GT5 (1): EL88_07550 (possible fragment) [AII63031.1]
GT8 (1): EL88_03920 [AII62363.1]
GT11 (3): EL88_10200 [AII63524.1]; EL88_07810 [AII63082.1]; EL88_09250 [AII63350.1]
GT14 (2): EL88_24540 [AII66127.1]; EL88_15040 [AII64387.1]
GT19 (1): EL88_17695 [AII64873.1]
GT20 (1): EL88_09625 [AII63417.1]
GT26 (2): EL88_10175 [AII63519.1]; EL88_13240 [AII64056.1]
GT28 (1): EL88_01810 [AII61991.1]
GT30 (1): EL88_02225 [AII62066.1]
GT32 (2): EL88_04395 [AII62444.1]; EL88_06600 [AII62854.1]
GT35 (2): EL88_02810 [AII62169.1]; EL88_10650 [AII63602.1]
GT51 (2): EL88_10070 [AII63498.1]; EL88_10025 [AII63490.1]
GT101 (1): EL88_06620 [AII62858.1]
GT111 (1): EL88_03825 [AII62345.1]
GT119 (2): EL88_19080 [AII65124.1]; EL88_01815 [AII61992.1]
GT122 (1): EL88_04405 [AII62446.1]
GT127 (1): EL88_05055 [AII62568.1]
GTnc (6): EL88_24505 [AII66120.1]; EL88_24565 [AII66131.1]; EL88_12935 [AII63997.1]; EL88_24535 [AII66126.1]; EL88_03890 [AII62357.1]; EL88_23925 [AII66011.1]
PL1 (2): EL88_07620 [AII63045.1]; EL88_07630 [AII63047.1]
PL10 (2): EL88_16880 [AII64724.1]; EL88_19145 [AII65137.1]
PL10+CE8 (1): EL88_24825 [AII66180.1]
PL11 (3): EL88_16855 [AII64719.1]; EL88_16940 [AII64735.1]; EL88_17010 [AII64747.1]
PL12 (1): EL88_09435 [AII63382.1]
PL26 (1): EL88_16930 [AII64733.1]
PL40 (1): EL88_16745 [AII64702.1]
PL42 (1): neuraminidase [AII65648.1]
CE4 (2): EL88_24750 [AII66165.1]; EL88_24260 [AII66075.1]
CE7 (2): EL88_01400 [AII61923.1]; EL88_18310 [AII64979.1]
CE8 (1): EL88_19270 [AII65162.1]
CE9 (2): EL88_16100 [AII64580.1]; EL88_15580 [AII64488.1]
CE11 (1): EL88_16325 [AII64624.1]
CE12 (3): EL88_03085 [AII62209.1]; EL88_16545 [AII64664.1]; EL88_17040 [AII64753.1]
CE12+CE12 (1): EL88_16935 [AII64734.1]
CE12+CE8 (1): EL88_19135 [AII65135.1]
CE15 (1): EL88_17005 [AII64746.1]
CE19 (1): EL88_06950 [AII62919.1]
CE20 (6): EL88_15615 [AII64495.1]; EL88_22995 [AII65840.1]; EL88_06520 [AII62839.1]; EL88_15980 [AII64557.1]; EL88_18350 [AII64987.1]; EL88_12160 [AII63864.1]
CEnc (2): EL88_19195 [AII65147.1]; EL88_19235 [AII65155.1]
CBM20+GH77 (1): EL88_01750 [AII61982.1]
CBM35 (1): EL88_16550 [AII64665.1]
CBM48+CEnc (1): EL88_23570 [AII65943.1]
CBM50 (1): EL88_21725 [AII65607.1]
CBM50+CBM50+CBM50 (1): EL88_08650 [AII63237.1]
CBM93+GH33 (1): EL88_15630 [AII64498.1]
CBMnc (2): EL88_16130 [AII64586.1]; EL88_15145 [AII64407.1]

The entry described above is Phocaeicola dorei isolate HS1_L_1_B_010.